Protoporphyrin-IX biosynthesis in Paraperlucidibaca baekdonensis

Class: Porphyrin-containing compound metabolism. Proteins placed by automatic annotation (unreviewed entries).

Sub-pathway: 5-aminolevulinate from L-glutamyl-tRNA(Glu)
Step 1 of 2: glutamyl-tRNA reductase (EC 1.2.1.70). Genes: hemA (DFR26_0859, A0A3E0H671)
  (S)-4-amino-5-oxopentanoate + tRNA(Glu) + NADP(+) = L-glutamyl-tRNA(Glu) + NADPH + H(+) [RHEA:12344]
Step 2 of 2: glutamate-1-semialdehyde 2,1-aminomutase (EC 5.4.3.8). Genes: hemL (DFR26_0009, A0A3E0H7U9)
  (S)-4-amino-5-oxopentanoate = 5-aminolevulinate [RHEA:14265]

Sub-pathway: coproporphyrinogen-III from 5-aminolevulinate
Step 1 of 4: porphobilinogen synthase (EC 4.2.1.24). Genes: DFR26_0248 (A0A3E0H994)
  2 5-aminolevulinate = porphobilinogen + 2 H2O + H(+) [RHEA:24064]
Step 2 of 4: hydroxymethylbilane synthase (EC 2.5.1.61). Genes: hemC (DFR26_0236, A0A3E0H8J6)
  4 porphobilinogen + H2O = hydroxymethylbilane + 4 NH4(+) [RHEA:13185]
Step 3 of 4: uroporphyrinogen-III synthase (EC 4.2.1.75). Genes: DFR26_0235 (A0A3E0H8K5)
  hydroxymethylbilane = uroporphyrinogen III + H2O [RHEA:18965]
Step 4 of 4: uroporphyrinogen decarboxylase (EC 4.1.1.37). Genes: hemE (DFR26_0642, A0A3E0H9S2)
  uroporphyrinogen III + 4 H(+) = coproporphyrinogen III + 4 CO2 [RHEA:19865]

Sub-pathway: protoporphyrinogen-IX from coproporphyrinogen-III (O2 route)
Step 1 of 1: coproporphyrinogen oxidase (EC 1.3.3.3). Genes: hemF (DFR26_0292, A0A3E0H8Y3)
  coproporphyrinogen III + O2 + 2 H(+) = protoporphyrinogen IX + 2 CO2 + 2 H2O [RHEA:18257]

Sub-pathway: protoporphyrin-IX from protoporphyrinogen-IX
Step 1 of 1. Genes: DFR26_0007 (A0A3E0H7T3)
  protoporphyrinogen IX + 3 A = protoporphyrin IX + 3 AH2 [RHEA:62000]
